Selenocysteinyl-tRNA(Sec) biosynthesis in Shimia isoporae

Class: Aminoacyl-tRNA biosynthesis. Proteins placed by automatic annotation (unreviewed entries).

Sub-pathway: L-seryl-tRNA(Sec) from L-serine and tRNA(Sec)
Step 1 of 1: serine--tRNA ligase (EC 6.1.1.11). Genes: serS (BXY66_1155, A0A4R1NVK1)
  tRNA(Ser) + L-serine + ATP = L-seryl-tRNA(Ser) + AMP + diphosphate + H(+) [RHEA:12292]
  tRNA(Sec) + L-serine + ATP = L-seryl-tRNA(Sec) + AMP + diphosphate + H(+) [RHEA:42580]
